L-isoleucine biosynthesis in Aedoeadaptatus coxii

Class: Amino-acid biosynthesis. Proteins placed by automatic annotation (unreviewed entries).

Sub-pathway: L-isoleucine from 2-oxobutanoate
Step 1 of 4: acetolactate synthase (EC 2.2.1.6). Genes: HMPREF1863_01335 (A0A134AD20), HMPREF1863_01336 (A0A134AD54)
  2 pyruvate + H(+) = (2S)-2-acetolactate + CO2 [RHEA:25249]
Step 2 of 4: ketol-acid reductoisomerase (NADP(+)) (EC 1.1.1.86); ketol-acid reductoisomerase [NAD(P)(+)] (EC 1.1.1.383). Genes: ilvC (HMPREF1863_01334, A0A134AD18)
  (2R)-2,3-dihydroxy-3-methylbutanoate + NADP(+) = (2S)-2-acetolactate + NADPH + H(+) [RHEA:22068]
  (2R,3R)-2,3-dihydroxy-3-methylpentanoate + NADP(+) = (S)-2-ethyl-2-hydroxy-3-oxobutanoate + NADPH + H(+) [RHEA:13493]
Step 3 of 4: dihydroxy-acid dehydratase (EC 4.2.1.9). Genes: ilvD (HMPREF1863_01333, A0A134AD70)
  (2R)-2,3-dihydroxy-3-methylbutanoate = 3-methyl-2-oxobutanoate + H2O [RHEA:24809]
  (2R,3R)-2,3-dihydroxy-3-methylpentanoate = (S)-3-methyl-2-oxopentanoate + H2O [RHEA:27694]
